Purine biosynthesis in Anaerobutyricum hallii EH1

Genome GCF_900209925.1 (Clostridia); 15 of 20 orthologous groups present.

- PurF, Glutamine phosphoribosylpyrophosphate amidotransferase (COG0034; EC 2.4.2.14): EHLA_RS06545 (WP_242970682.1, 484 aa)
  5-phospho-beta-D-ribosylamine + L-glutamate + diphosphate = 5-phospho-alpha-D-ribose 1-diphosphate + L-glutamine + H2O
- PurD, Phosphoribosylamine-glycine ligase (COG0151; EC 6.3.4.13): EHLA_RS10130 (WP_096240733.1, 425 aa)
  5-phospho-beta-D-ribosylamine + glycine + ATP = N(1)-(5-phospho-beta-D-ribosyl)glycinamide + ADP + phosphate + H(+)
- PurN, Folate-dependent phosphoribosylglycinamide formyltransferase (COG0299; EC 2.1.2.2): EHLA_RS10135 (WP_021907099.1, 208 aa)
  N(1)-(5-phospho-beta-D-ribosyl)glycinamide + (6R)-10-formyltetrahydrofolate = N(2)-formyl-N(1)-(5-phospho-beta-D-ribosyl)glycinamide + (6S)-5,6,7,8-tetrahydrofolate + H(+)
- PurL1, Phosphoribosylformylglycinamidine (FGAM) synthase, synthetase domain (COG0046; EC 6.3.5.3): EHLA_RS08430 (WP_096240271.1, 1252 aa)
  N(2)-formyl-N(1)-(5-phospho-beta-D-ribosyl)glycinamide + L-glutamine + ATP + H2O = 2-formamido-N(1)-(5-O-phospho-beta-D-ribosyl)acetamidine + L-glutamate + ADP + phosphate + H(+)
- PurL2, Phosphoribosylformylglycinamidine (FGAM) synthase, glutamine amidotransferase domain (COG0047; EC 6.3.5.3): EHLA_RS08430 (WP_096240271.1, 1252 aa)
  N(2)-formyl-N(1)-(5-phospho-beta-D-ribosyl)glycinamide + L-glutamine + ATP + H2O = 2-formamido-N(1)-(5-O-phospho-beta-D-ribosyl)acetamidine + L-glutamate + ADP + phosphate + H(+)
- PurM, Phosphoribosylaminoimidazole (AIR) synthetase (COG0150; EC 6.3.3.1): EHLA_RS10140 (WP_096240734.1, 341 aa)
  2-formamido-N(1)-(5-O-phospho-beta-D-ribosyl)acetamidine + ATP = 5-amino-1-(5-phospho-beta-D-ribosyl)imidazole + ADP + phosphate + H(+)
- PurE, Phosphoribosylcarboxyaminoimidazole (NCAIR) mutase (COG0041; EC 5.4.99.18): EHLA_RS10145 (WP_096240735.1, 170 aa)
  5-carboxyamino-1-(5-phospho-D-ribosyl)imidazole + H(+) = 5-amino-1-(5-phospho-D-ribosyl)imidazole-4-carboxylate
- PurC, Phosphoribosylaminoimidazole-succinocarboxamide (SAICAR) synthase (COG0152; EC 6.3.2.6): EHLA_RS11690 (WP_096240966.1, 291 aa)
  5-amino-1-(5-phospho-D-ribosyl)imidazole-4-carboxylate + L-aspartate + ATP = (2S)-2-[5-amino-1-(5-phospho-beta-D-ribosyl)imidazole-4-carboxamido]succinate + ADP + phosphate + 2 H(+)
- PurB, Adenylosuccinate lyase (COG0015; EC 4.3.2.2): EHLA_RS06550 (WP_021907914.1, 477 aa)
  (1) N(6)-(1,2-dicarboxyethyl)-AMP = fumarate + AMP. (2) (2S)-2-[5-amino-1-(5-phospho-beta-D-ribosyl)imidazole-4-carboxamido]succinate = 5-amino-1-(5-phospho-beta-D-ribosyl)imidazole-4-carboxamide + fumarate
- PurH, Phosphoribosylaminoimidazolecarboxamide formyltransferase (AICAR transformylase) (COG0138; EC 2.1.2.3): EHLA_RS05145 (WP_021908157.1, 391 aa)
  (6R)-10-formyltetrahydrofolate + 5-amino-1-(5-phospho-beta-D-ribosyl)imidazole-4-carboxamide = 5-formamido-1-(5-phospho-D-ribosyl)imidazole-4-carboxamide + (6S)-5,6,7,8-tetrahydrofolate
- PurO, Archaeal IMP cyclohydrolase (COG3363; EC 3.5.4.10): EHLA_RS05140 (WP_021908156.1, 237 aa)
  IMP + H2O = 5-formamido-1-(5-phospho-D-ribosyl)imidazole-4-carboxamide
- PurA, Adenylosuccinate synthase (COG0104; EC 6.3.4.4): EHLA_RS06560 (WP_096239884.1, 429 aa)
  IMP + L-aspartate + GTP = N(6)-(1,2-dicarboxyethyl)-AMP + GDP + phosphate + 2 H(+)
- GuaB, IMP dehydrogenase/GMP reductase (COG0516; EC 1.1.1.205): EHLA_RS09300 (WP_021906718.1, 483 aa)
  IMP + NAD(+) + H2O = XMP + NADH + H(+)
- GuaA1, GMP synthase, glutamine amidotransferase domain (COG0518; EC 6.3.5.2): EHLA_RS12305 (WP_096240996.1, 515 aa)
  XMP + L-glutamine + ATP + H2O = GMP + L-glutamate + AMP + diphosphate + 2 H(+)
- GuaA2, GMP synthase, PP-ATPase domain/subunit (COG0519; EC 6.3.5.2): EHLA_RS12305 (WP_096240996.1, 515 aa)
  XMP + L-glutamine + ATP + H2O = GMP + L-glutamate + AMP + diphosphate + 2 H(+)
Not found in this genome: PurT (COG0027), PurU (COG0788), PurS (COG1828), PurK (COG0026), PurP (COG1759)
